beta-Lactam resistance - Glaciihabitans sp. INWT7
KEGG pathway gln01501
Organism: Glaciihabitans sp. INWT7 (Prokaryotes > Bacteria > Actinomycetota > Glaciihabitans)
The steps and any description are KEGG's general ones. This genome's genes are matched to them by orthology.
Class: Human Diseases > Drug resistance: antimicrobial

Interactions and regulation (reference wiring, genes placed by orthology):
- Key: -> activation, -| inhibition, => induced expression, =| repressed expression, --- binding, -+- dissociation, ..> indirect effect, -/- lost interaction, ... state change.
- F1C58_00415 [penP] -| beta-Lactam antibiotics
- beta-Lactam antibiotics -| F1C58_06680 [ftsI]

Genes:
- nagZ (F1C58_13800): beta-N-acetylhexosaminidase [K01207; EC 3.2.1.52]
- F1C58_00415: serine hydrolase [K17836; EC 3.5.2.6]
- F1C58_06680: penicillin-binding protein 2 [K03587; EC 3.4.16.4]
